Folate biosynthesis - Echinicola strongylocentroti
KEGG pathway est00790
Organism: Echinicola strongylocentroti (Prokaryotes > Bacteria > Bacteroidota > Echinicola)
Projected from a reference pathway through KEGG orthologs, so not all of it need apply to this organism.
Class: Metabolism > Metabolism of cofactors and vitamins

## Tetrahydrofolate biosynthesis, GTP => THF (module M00126, complete in this genome)
Step 1: GTP => Formamidopyrimidine nucleoside triphosphate. GTP + H2O <=> Formamidopyrimidine nucleoside triphosphate (R00428, EC 3.5.4.16). Catalysed by GTP cyclohydrolase IA: DN752_16360.
Step 2: Formamidopyrimidine nucleoside triphosphate => 2,5-Diaminopyrimidine nucleoside triphosphate. Formamidopyrimidine nucleoside triphosphate + H2O <=> 2,5-Diaminopyrimidine nucleoside triphosphate + Formate (R05046, EC 3.5.4.16). Catalysed by GTP cyclohydrolase IA: DN752_16360.
Step 3: 2,5-Diaminopyrimidine nucleoside triphosphate <=> 2,5-Diamino-6-(5'-triphosphoryl-3',4'-trihydroxy-2'-oxopentyl)-amino-4-oxopyrimidine (R05048, EC 3.5.4.16). Catalysed by GTP cyclohydrolase IA: DN752_16360.
Step 4: 2,5-Diamino-6-(5'-triphosphoryl-3',4'-trihydroxy-2'-oxopentyl)-amino-4-oxopyrimidine => 7,8-Dihydroneopterin 3'-triphosphate. 7,8-Dihydroneopterin 3'-triphosphate + H2O <=> 2,5-Diamino-6-(5'-triphosphoryl-3',4'-trihydroxy-2'-oxopentyl)-amino-4-oxopyrimidine (R04639, EC 3.5.4.16). Catalysed by GTP cyclohydrolase IA: DN752_16360.
Step 5: 7,8-Dihydroneopterin 3'-triphosphate => Dihydroneopterin phosphate. Reaction R04638. No gene is listed for this step.
Step 6: Dihydroneopterin phosphate => 7,8-Dihydroneopterin. Reaction R04621. No gene is listed for this step.
* Alternative to steps 5-6: 7,8-Dihydroneopterin 3'-triphosphate => 7,8-Dihydroneopterin. 7,8-Dihydroneopterin 3'-triphosphate + 3 H2O <=> 7,8-Dihydroneopterin + 3 Orthophosphate (R04620, EC 3.1.3.1). Catalysed by alkaline phosphatase: DN752_19230; alkaline phosphatase D: DN752_20895, DN752_22840.
Step 7: 7,8-Dihydroneopterin => 6-(Hydroxymethyl)-7,8-dihydropterin. 7,8-Dihydroneopterin <=> Glycolaldehyde + 6-(Hydroxymethyl)-7,8-dihydropterin (R03504, EC 4.1.2.25). Catalysed by 7,8-dihydroneopterin aldolase/epimerase/oxygenase: folB (DN752_07090).
Step 8: 6-(Hydroxymethyl)-7,8-dihydropterin => 6-Hydroxymethyl-7,8-dihydropterin diphosphate. ATP + 6-(Hydroxymethyl)-7,8-dihydropterin <=> AMP + 6-Hydroxymethyl-7,8-dihydropterin diphosphate (R03503, EC 2.7.6.3). Catalysed by 2-amino-4-hydroxy-6-hydroxymethyldihydropteridine diphosphokinase: folK (DN752_20270).
Step 9: From the product of step 7: 6-(Hydroxymethyl)-7,8-dihydropterin => Dihydropteroate. 6-(Hydroxymethyl)-7,8-dihydropterin + 4-Aminobenzoate <=> Dihydropteroate + H2O (R03066, EC 2.5.1.15). Catalysed by dihydropteroate synthase: folP (DN752_07255).
Step 10: From the product of step 8: 6-Hydroxymethyl-7,8-dihydropterin diphosphate => Dihydropteroate. 6-Hydroxymethyl-7,8-dihydropterin diphosphate + 4-Aminobenzoate <=> Diphosphate + Dihydropteroate (R03067, EC 2.5.1.15). Catalysed by dihydropteroate synthase: folP.
Step 11: Dihydropteroate => Dihydrofolate. ATP + Dihydropteroate + L-Glutamate <=> ADP + Orthophosphate + Dihydrofolate (R02237, EC 6.3.2.12, 6.3.2.17). Catalysed by dihydrofolate synthase / folylpolyglutamate synthase: DN752_00895.
Step 12: Dihydrofolate <=> Tetrahydrofolate. Tetrahydrofolate + NAD+ <=> Dihydrofolate + NADH + H+ (R00936, EC 1.5.1.3). Catalysed by dihydrofolate reductase: DN752_18225. Alternatively: Tetrahydrofolate + NADP+ <=> Dihydrofolate + NADPH + H+ (R00939, EC 1.5.1.3). Catalysed by dihydrofolate reductase: DN752_18225.

## PreQ1 biosynthesis, GTP => 7-Aminomethyl-7-deazaguanine (module M00988, partly present)
Step 1: GTP => Formamidopyrimidine nucleoside triphosphate. Reaction R00428 (DN752_16360), as in step 1 of module M00126.
Step 2: Formamidopyrimidine nucleoside triphosphate => 2,5-Diaminopyrimidine nucleoside triphosphate. Reaction R05046 (DN752_16360), as in step 2 of module M00126.
Step 3: 2,5-Diaminopyrimidine nucleoside triphosphate => 2,5-Diamino-6-(5'-triphosphoryl-3',4'-trihydroxy-2'-oxopentyl)-amino-4-oxopyrimidine. Reaction R05048 (DN752_16360), as in step 3 of module M00126.
Step 4: 2,5-Diamino-6-(5'-triphosphoryl-3',4'-trihydroxy-2'-oxopentyl)-amino-4-oxopyrimidine => 7,8-Dihydroneopterin 3'-triphosphate. Reaction R04639 (DN752_16360), as in step 4 of module M00126.
Step 5: 7,8-Dihydroneopterin 3'-triphosphate => 6-Carboxy-5,6,7,8-tetrahydropterin. 7,8-Dihydroneopterin 3'-triphosphate + H2O <=> 6-Carboxy-5,6,7,8-tetrahydropterin + Acetaldehyde + Triphosphate (R09959, EC 4.1.2.50). Catalysed by 6-pyruvoyltetrahydropterin/6-carboxytetrahydropterin synthase: DN752_06320.
Step 6: 6-Carboxy-5,6,7,8-tetrahydropterin => 7-Carboxy-7-carbaguanine. 6-Carboxy-5,6,7,8-tetrahydropterin <=> 7-Carboxy-7-carbaguanine + Ammonia (R10002, EC 4.3.99.3). Catalysed by 7-carboxy-7-deazaguanine synthase: DN752_06340.
Step 7: 7-Carboxy-7-carbaguanine => 7-Cyano-7-carbaguanine. Reaction R09978. No gene is listed for this step.
Step 8: 7-Cyano-7-carbaguanine => 7-Aminomethyl-7-carbaguanine. Reaction R07605. No gene is listed for this step.

## Molybdenum cofactor biosynthesis, GTP => molybdenum cofactor (module M00880, partly present)
Step 1: GTP => (8S)-3',8-Cyclo-7,8-dihydroguanosine 5'-triphosphate. GTP + S-Adenosyl-L-methionine + Reduced acceptor <=> (8S)-3',8-Cyclo-7,8-dihydroguanosine 5'-triphosphate + 5'-Deoxyadenosine + L-Methionine + Acceptor (R09394, EC 4.1.99.22). Catalysed by GTP 3',8-cyclase: moaA (DN752_15450).
Step 2: (8S)-3',8-Cyclo-7,8-dihydroguanosine 5'-triphosphate => Precursor Z. (8S)-3',8-Cyclo-7,8-dihydroguanosine 5'-triphosphate + H2O <=> Precursor Z + Diphosphate (R11372, EC 4.6.1.17). Catalysed by cyclic pyranopterin monophosphate synthase: moaC (DN752_15445).
Step 3: Precursor Z => Molybdopterin. Precursor Z + 2 Thiocarboxy-[sulfur-carrier protein] <=> Molybdopterin + 2 Sulfur-carrier protein (R09395, EC 2.8.1.12). Catalysed by molybdopterin synthase catalytic subunit: DN752_05785, DN752_15455.
Step 4: Molybdopterin => Adenylated molybdopterin. Reaction R09726. No gene is listed for this step.
Step 5: Adenylated molybdopterin => Molybdoenzyme molybdenum cofactor. Adenylated molybdopterin + Molybdate <=> Molybdoenzyme molybdenum cofactor + AMP + H2O (R09735, EC 2.10.1.1). Catalysed by molybdopterin molybdotransferase: DN752_15430.

## Further reactions
* GTP => 2,5-Diamino-6-(5-phospho-D-ribosylamino)pyrimidin-4(3H)-one. GTP + 4 H2O <=> Formate + 2,5-Diamino-6-(5-phospho-D-ribosylamino)pyrimidin-4(3H)-one + 2 Orthophosphate (R00425, EC 3.5.4.25). Catalysed by 3,4-dihydroxy 2-butanone 4-phosphate synthase / GTP cyclohydrolase II: DN752_01025.
* 7,8-Dihydroneopterin 3'-triphosphate => 6-Pyruvoyltetrahydropterin. 7,8-Dihydroneopterin 3'-triphosphate <=> 6-Pyruvoyltetrahydropterin + Triphosphate (R04286, EC 4.2.3.12). Catalysed by 6-pyruvoyltetrahydropterin/6-carboxytetrahydropterin synthase: DN752_06320.
* 7,8-Dihydroneopterin => 7,8-Dihydroxanthopterin. 7,8-Dihydroneopterin + Oxygen <=> 7,8-Dihydroxanthopterin + Formate + Glycolaldehyde (R11037, EC 1.13.11.81). Catalysed by 7,8-dihydroneopterin aldolase/epimerase/oxygenase: folB.
* 7,8-Dihydroneopterin <=> 7,8-Dihydromonapterin (R11073, EC 5.1.99.8). Catalysed by 7,8-dihydroneopterin aldolase/epimerase/oxygenase: folB.
* Dihydrofolate <=> Folate. Dihydrofolate + NAD+ <=> Folate + NADH + H+ (R02235, EC 1.5.1.3). Catalysed by dihydrofolate reductase: DN752_18225.
* Folate => Tetrahydrofolate. Tetrahydrofolate + 2 NAD+ <=> Folate + 2 NADH + 2 H+ (R00937, EC 1.5.1.3). Catalysed by dihydrofolate reductase: DN752_18225.
* Tetrahydrofolate <=> THF-L-glutamate. ATP + Tetrahydrofolate + L-Glutamate <=> ADP + Orthophosphate + THF-L-glutamate (R00942, EC 6.3.2.17). Catalysed by dihydrofolate synthase / folylpolyglutamate synthase: DN752_00895.
* Folate => Tetrahydrofolate. Tetrahydrofolate + 2 NADP+ <=> Folate + 2 NADPH + 2 H+ (R00940, EC 1.5.1.3). Catalysed by dihydrofolate reductase: DN752_18225.
* Dihydrofolate <=> Folate. Dihydrofolate + NADP+ <=> Folate + NADPH + H+ (R02236, EC 1.5.1.3). Catalysed by dihydrofolate reductase: DN752_18225.
* Tetrahydrobiopterin => 4a-Hydroxytetrahydrobiopterin. L-Phenylalanine + Tetrahydrobiopterin + Oxygen <=> L-Tyrosine + 4a-Hydroxytetrahydrobiopterin (R07211, EC 1.14.16.1). Catalysed by phenylalanine-4-hydroxylase: DN752_18585.
* 4a-Hydroxytetrahydrobiopterin => Dihydrobiopterin. 4a-Hydroxytetrahydrobiopterin <=> Dihydrobiopterin + H2O (R04734, EC 4.2.1.96). Catalysed by 4a-hydroxytetrahydrobiopterin dehydratase: DN752_10460.
* 7,8-Dihydrobiopterin => Tetrahydrobiopterin. Tetrahydrobiopterin + NADP+ <=> 7,8-Dihydrobiopterin + NADPH + H+ (R11765, EC 1.5.1.3). Catalysed by dihydrofolate reductase: DN752_18225.
* Molybdoenzyme molybdenum cofactor => Guanylyl molybdenum cofactor. Molybdoenzyme molybdenum cofactor + GTP <=> Guanylyl molybdenum cofactor + Diphosphate (R11581, EC 2.7.7.77). Catalysed by molybdenum cofactor guanylyltransferase: DN752_15440.
* Molybdoenzyme molybdenum cofactor => Cytidylyl molybdenum cofactor. Molybdoenzyme molybdenum cofactor + CTP <=> Cytidylyl molybdenum cofactor + Diphosphate (R11582, EC 2.7.7.76). Catalysed by molybdenum cofactor cytidylyltransferase: DN752_05780.
* 4-Amino-4-deoxychorismate => 4-Aminobenzoate. 4-Amino-4-deoxychorismate <=> 4-Aminobenzoate + Pyruvate (R05553, EC 4.1.3.38). Catalysed by 4-amino-4-deoxychorismate lyase: DN752_20500.
* THF-polyglutamate <=> THF-polyglutamate. ATP + THF-polyglutamate(n) + L-Glutamate <=> ADP + Orthophosphate + THF-polyglutamate(n+1) (R04241, EC 6.3.2.17). Catalysed by dihydrofolate synthase / folylpolyglutamate synthase: DN752_00895.

## Compounds on the reference map, across all species
GTP; Tetrahydrofolate; 5-Phospho-alpha-D-ribose 1-diphosphate; 4-Hydroxybenzoate; Chorismate; Glycolaldehyde; Dihydrobiopterin; Tetrahydrobiopterin; Dihydrofolate; Folate; 4-Aminobenzoate; Sepiapterin; Dihydropteroate; 5,6,7,8-Tetrahydromethanopterin; 6-(Hydroxymethyl)-7,8-dihydropterin; 2,5-Diamino-6-(5-phospho-D-ribosylamino)pyrimidin-4(3H)-one; Pyrimidodiazepine; 7,8-Dihydrobiopterin; THF-polyglutamate; 6-Pyruvoyltetrahydropterin; 6-Lactoyl-5,6,7,8-tetrahydropterin; 6-Hydroxymethyl-7,8-dihydropterin diphosphate; 7,8-Dihydroneopterin; 7,8-Dihydroneopterin 3'-triphosphate; Formamidopyrimidine nucleoside triphosphate; 2,5-Diaminopyrimidine nucleoside triphosphate; Molybdopterin; Dihydroneopterin phosphate; Neopterin; 7,8-Dihydromethanopterin; 2,5-Diamino-6-(5'-triphosphoryl-3',4'-trihydroxy-2'-oxopentyl)-amino-4-oxopyrimidine; Biopterin; THF-L-glutamate; 4-Amino-4-deoxychorismate; 4a-Hydroxytetrahydrobiopterin; 7-Cyano-7-carbaguanine; 7-Aminomethyl-7-carbaguanine; Molybdoenzyme molybdenum cofactor; Precursor Z; Tetrahydrosarcinapterin; Adenylated molybdopterin; Guanylyl molybdenum cofactor; 6-Carboxy-5,6,7,8-tetrahydropterin; 7-Carboxy-7-carbaguanine; L-threo-Tetrahydrobiopterin; 4-(beta-D-Ribofuranosyl)aniline 5'-phosphate; N-[(7,8-Dihydropterin-6-yl)methyl]-4-(beta-D-ribofuranosyl)aniline 5'-phosphate; 7,8-Dihydroneopterin 2'-phosphate; 7,8-Dihydroneopterin 2',3'-cyclic phosphate; 5,6,7,8-Tetrahydromonapterin; 7,8-Dihydromonapterin; 7,8-Dihydroxanthopterin; 7,8-Dihydromonapterin 3'-triphosphate; 4-(beta-D-Ribofuranosyl)phenol 5'-phosphate; (8S)-3',8-Cyclo-7,8-dihydroguanosine 5'-triphosphate; Cytidylyl molybdenum cofactor; Thio-molybdenum cofactor; 6-(1'-Hydroxy-2'-oxopropyl)-tetrahydropterin

## Modules complete in this genome
* Tetrahydrofolate biosynthesis, GTP => THF (M00126)

## Related pathways
* Purine metabolism; Benzoate degradation; Phenylalanine, tyrosine and tryptophan biosynthesis; One carbon pool by folate; Methane metabolism
